MapMan bin: RNA processing > RNA surveillance > exosome complex > associated co-factor activities > Nuclear Exosome Targeting (NEXT) activation complex > component ZCCHC8
Species: Panicum hallii
Database: MapMan bin assignment (PLAZA 5.0)
Identifier: 16.4.1.2.3.3
Parent bin: RNA processing > RNA surveillance > exosome complex > associated co-factor activities > Nuclear Exosome Targeting (NEXT) activation complex

Genes assigned to this bin (1):
- Pahal.1G270600
